Anaplerotic Reactions in Pseudodesulfovibrio indicus J2
Subsystem of EMBL GEMs Pseudodesulfovibrio indicus J2, a genome-scale metabolic model of Pseudodesulfovibrio indicus J2. It holds 5 reactions and 5 genes.
The model file names no subsystems; reactions are grouped by the subsystem or pathway that their identifiers have in BiGG, VMH, KEGG or MetaCyc, so a group may be only a fragment of its pathway.

1. Malate synthase (MALS), EC 2.3.3.9
   Acetyl-CoA + Glyoxylate + H2O → CoA + H+ + L-Malate  (cytosol)
   Genes: WP_066804976.1

2. Malic enzyme (NAD) (ME1), EC 1.1.1.39
   L-Malate + NAD+ → CO2 + NADH + Pyruvate  (cytosol)
   Genes: WP_066806704.1

3. Malic enzyme (NADP) (ME2), EC 1.1.1.40
   L-Malate + NADP+ → CO2 + NADPH + Pyruvate  (cytosol)
   Genes: WP_066806704.1

4. Inorganic diphosphatase (PPA), EC 3.6.1.1
   H2O + Diphosphate → H+ + 2 Phosphate  (cytosol)
   Genes: WP_066799000.1 or WP_066803986.1 or WP_066804494.1

5. Inorganic triphosphatase (PPA2), EC 3.6.1.25
   H2O + Inorganic triphosphate → H+ + Phosphate + Diphosphate  (cytosol)
   Genes: WP_066804494.1